PIM2: predicted functional interactions
Reactome functional interaction network. Organism: Homo sapiens.

- PIM2 has a predicted functional interaction (classifier score) with DAPK1 (0.92), PIM1 (0.90), PIM3 (0.91).